Organism: Homo sapiens
Modification: phosphorylation
Evidence: text mining, prediction, high-throughput screens or automatic expansion of pathway diagrams; not curated as such by hand; the effect may be indirect

Proteins and sites reported downstream:
1. ALOX5: Thr218 [REACH, Sparser; PMID 34515499]
2. BCL2L1: Ser14 [Sparser; PMID 27218122, 28101515, 29766810]
3. EIF4B: Ser192 [PhosphoNetworks]; Ser442 [PhosphoNetworks]
4. EIF4E: Thr55 [REACH]
5. FOXO4: Ser262 [Sparser; PMID 21106439]
6. MDFI: Ser141 [PhosphoNetworks]
7. PER1: Thr646 [PhosphoNetworks]
8. PPP1R13L: Ser113 [PhosphoNetworks]
9. PRKCA: Ser226 [Sparser; PMID 26414765]; Thr228 [Sparser; PMID 26414765]
10. [this protein]: Thr387 [RLIMS-P; PMID 12223493]
11. VASP: Ser157 [Sparser; PMID 29459865]
12. YAP1: Ser127 [REACH; PMID 33568044]; Ser397 [REACH; PMID 33568044]
13. ZYX: Thr270 [PhosphoNetworks]; Thr352 [PhosphoNetworks]

Upstream protein: STK4
Protein name: Serine/threonine-protein kinase 4